NAD biosynthesis in Thermomonas brevis KACC 16975

Genome GCF_014395425.1 (Gammaproteobacteria); 8 of 9 orthologous groups present.

- NadB, Aspartate oxidase (COG0029; EC 1.4.3.16): H9L17_RS03685 (WP_187571011.1, 476 aa)
  L-aspartate + O2 = iminosuccinate + H2O2
- NadA, Quinolinate synthase (COG0379; EC 2.5.1.72): H9L17_RS03690 (WP_187571012.1, 342 aa)
  iminosuccinate + dihydroxyacetone phosphate = quinolinate + phosphate + 2 H2O + H(+)
- NadC, Nicotinate-nucleotide pyrophosphorylase (COG0157; EC 2.4.2.19): H9L17_RS03000 (WP_187570887.1, 289 aa)
  nicotinate beta-D-ribonucleotide + CO2 + diphosphate = quinolinate + 5-phospho-alpha-D-ribose 1-diphosphate + 2 H(+)
- PncB, Nicotinate phosphoribosyltransferase (COG1488; EC 6.3.4.21): H9L17_RS07655 (WP_187571727.1, 474 aa)
  5-phospho-alpha-D-ribose 1-diphosphate + nicotinate + ATP + H2O = nicotinate beta-D-ribonucleotide + ADP + phosphate + diphosphate
- NadD, Nicotinate mononucleotide adenylyltransferase (COG1057; EC 2.7.7.18): H9L17_RS03920 (WP_246455158.1, 233 aa)
  nicotinate beta-D-ribonucleotide + ATP + H(+) = deamido-NAD(+) + diphosphate
- NadE, NAD+ synthase (COG0171; EC 6.3.1.5): H9L17_RS05745 (WP_187571382.1, 536 aa)
  deamido-NAD(+) + NH4(+) + ATP = AMP + diphosphate + NAD(+) + H(+)
- NadR, Nicotinamide mononucleotide adenylyltransferase (COG1056; EC 2.7.7.1): H9L17_RS07660 (WP_187571728.1, 349 aa)
  beta-nicotinamide D-ribonucleotide + ATP + H(+) = diphosphate + NAD(+)
- PncC, Nicotinamide mononucleotide deamidase (COG1546; EC 3.5.1.42): H9L17_RS14205 (WP_187570068.1, 165 aa)
  beta-nicotinamide D-ribonucleotide + H2O = nicotinate beta-D-ribonucleotide + NH4(+)
Not found in this genome: NadR3 (COG3172)
